Organism: Fusarium globosum. Proteins placed by automatic annotation (unreviewed entries).

Sub-pathway: S-methyl-5-thio-alpha-D-ribose 1-phosphate from S-methyl-5'-thioadenosine (phosphorylase route)
Step 1 of 1: S-methyl-5'-thioadenosine phosphorylase (EC 2.4.2.28). Genes: FGLOB1_7076 (A0A8H6D7F0)
  S-methyl-5'-thioadenosine + phosphate = 5-(methylsulfanyl)-alpha-D-ribose 1-phosphate + adenine [RHEA:11852]

Sub-pathway: L-methionine from S-methyl-5-thio-alpha-D-ribose 1-phosphate
Step 1 of 6: S-methyl-5-thioribose-1-phosphate isomerase (EC 5.3.1.23). Genes: MRI1 (FGLOB1_6065, A0A8H5YCJ8)
  5-(methylsulfanyl)-alpha-D-ribose 1-phosphate = 5-(methylsulfanyl)-D-ribulose 1-phosphate [RHEA:19989]
Step 2 of 6: methylthioribulose 1-phosphate dehydratase (EC 4.2.1.109). Genes: MDE1 (FGLOB1_1608, A0A8H5YUI3)
  5-(methylsulfanyl)-D-ribulose 1-phosphate = 5-methylsulfanyl-2,3-dioxopentyl phosphate + H2O [RHEA:15549]
Step 5 of 6: acireductone dioxygenase (Ni(2+)-requiring) (EC 1.13.11.53); acireductone dioxygenase (Fe(2+)-requiring) (EC 1.13.11.54). Genes: ADI1 (FGLOB1_5114, A0A8H6DDJ8)
  1,2-dihydroxy-5-(methylsulfanyl)pent-1-en-3-one + O2 = 3-(methylsulfanyl)propanoate + CO + formate + 2 H(+) [RHEA:14161]
  1,2-dihydroxy-5-(methylsulfanyl)pent-1-en-3-one + O2 = 4-methylsulfanyl-2-oxobutanoate + formate + 2 H(+) [RHEA:24504]

Pathway: L-methionine biosynthesis via salvage pathway (amino-acid biosynthesis) in Fusarium globosum.
